# RNA processing > RNA homeostasis > mRNA quality control

Organism: Beta vulgaris subsp. vulgaris
Source: MapMan bin assignment (MapMan store resource 534)

RNA processing > RNA homeostasis > mRNA quality control > regulatory protein (RGG) (2):
- bv1_017570_ozfr
- bv5_105020_gnzi

RNA processing > RNA homeostasis > mRNA quality control > regulatory protein (LARP6) (3):
- bv9_218610_wydn
- bv3_059310_hwrn
- bv8_202050_zetn

RNA processing > RNA homeostasis > mRNA quality control > RNA chaperone (CSP) (3):
- bv9_214350_towm
- bv6_130540_zmud
- bv_036120_eekj

Identifier: 16.4.1
Parent bin: RNA processing > RNA homeostasis
Child terms with annotated genes: RNA processing > RNA homeostasis > mRNA quality control > regulatory protein (RGG) (2); RNA processing > RNA homeostasis > mRNA quality control > regulatory protein (LARP6) (3); RNA processing > RNA homeostasis > mRNA quality control > RNA chaperone (CSP) (3)
